Pathway: Fatty acid biosynthesis - Trichinella spiralis
KEGG pathway tsp00061
Organism: Trichinella spiralis (Eukaryotes > Animals > other Ecdysozoa > Nematodes)
The steps and any description are KEGG's general ones. This genome's genes are matched to them by orthology.
Class: Metabolism > Lipid metabolism

Fatty acid biosynthesis, elongation (module M00083, complete in this genome):
Step 1: Acetyl-[acyl-carrier protein] + Malonyl-[acyl-carrier protein] => Acetoacetyl-[acp]. Acetyl-[acyl-carrier protein] + Malonyl-[acyl-carrier protein] <=> Acetoacetyl-[acp] + CO2 + Acyl-carrier protein (R04355, EC 2.3.1.179, 2.3.1.85). Catalysed by fatty acid synthase, animal type: Tsp_06638; 3-oxoacyl-[acyl-carrier-protein] synthase II: Tsp_00589.
Step 2: Acetoacetyl-[acp] <=> (3R)-3-Hydroxybutanoyl-[acyl-carrier protein]. (3R)-3-Hydroxybutanoyl-[acyl-carrier protein] + NADP+ <=> Acetoacetyl-[acp] + NADPH + H+ (R04533, EC 2.3.1.85). Catalysed by fatty acid synthase, animal type: Tsp_06638.
Step 3: (3R)-3-Hydroxybutanoyl-[acyl-carrier protein] <=> But-2-enoyl-[acyl-carrier protein]. (3R)-3-Hydroxybutanoyl-[acyl-carrier protein] <=> But-2-enoyl-[acyl-carrier protein] + H2O (R04428, EC 2.3.1.85). Catalysed by fatty acid synthase, animal type: Tsp_06638.
Step 4: But-2-enoyl-[acyl-carrier protein] <=> Butyryl-[acp]. Butyryl-[acp] + NADP+ <=> But-2-enoyl-[acyl-carrier protein] + NADPH + H+ (R04430, EC 2.3.1.85, 1.3.1.-). Catalysed by fatty acid synthase, animal type: Tsp_06638; mitochondrial enoyl-[acyl-carrier protein] reductase / trans-2-enoyl-CoA reductase: Tsp_03549, Tsp_07030.
Step 5: Butyryl-[acp] + Malonyl-[acyl-carrier protein] => 3-Oxohexanoyl-[acp]. Butyryl-[acp] + Malonyl-[acyl-carrier protein] <=> 3-Oxohexanoyl-[acp] + CO2 + Acyl-carrier protein (R04952, EC 2.3.1.179, 2.3.1.85). Catalysed by fatty acid synthase, animal type: Tsp_06638; 3-oxoacyl-[acyl-carrier-protein] synthase II: Tsp_00589.
Step 6: 3-Oxohexanoyl-[acp] <=> (3R)-3-Hydroxyhexanoyl-[acyl-carrier protein]. (3R)-3-Hydroxyhexanoyl-[acyl-carrier protein] + NADP+ <=> 3-Oxohexanoyl-[acp] + NADPH + H+ (R04953, EC 2.3.1.85). Catalysed by fatty acid synthase, animal type: Tsp_06638.
Step 7: (3R)-3-Hydroxyhexanoyl-[acyl-carrier protein] <=> trans-Hex-2-enoyl-[acp]. (3R)-3-Hydroxyhexanoyl-[acyl-carrier protein] <=> trans-Hex-2-enoyl-[acp] + H2O (R04954, EC 2.3.1.85). Catalysed by fatty acid synthase, animal type: Tsp_06638.
Step 8: trans-Hex-2-enoyl-[acp] <=> Hexanoyl-[acp]. Hexanoyl-[acp] + NADP+ <=> trans-Hex-2-enoyl-[acp] + NADPH + H+ (R04956, EC 2.3.1.85, 1.3.1.-). Catalysed by fatty acid synthase, animal type: Tsp_06638; mitochondrial enoyl-[acyl-carrier protein] reductase / trans-2-enoyl-CoA reductase: Tsp_03549, Tsp_07030.
Step 9: Hexanoyl-[acp] + Malonyl-[acyl-carrier protein] => 3-Oxooctanoyl-[acp]. Hexanoyl-[acp] + Malonyl-[acyl-carrier protein] <=> 3-Oxooctanoyl-[acp] + CO2 + Acyl-carrier protein (R04957, EC 2.3.1.179, 2.3.1.85). Catalysed by fatty acid synthase, animal type: Tsp_06638; 3-oxoacyl-[acyl-carrier-protein] synthase II: Tsp_00589.
Step 10: 3-Oxooctanoyl-[acp] <=> (3R)-3-Hydroxyoctanoyl-[acyl-carrier protein]. (3R)-3-Hydroxyoctanoyl-[acyl-carrier protein] + NADP+ <=> 3-Oxooctanoyl-[acp] + NADPH + H+ (R04536, EC 2.3.1.85). Catalysed by fatty acid synthase, animal type: Tsp_06638.
Step 11: (3R)-3-Hydroxyoctanoyl-[acyl-carrier protein] <=> trans-Oct-2-enoyl-[acp]. (3R)-3-Hydroxyoctanoyl-[acyl-carrier protein] <=> trans-Oct-2-enoyl-[acp] + H2O (R04537, EC 2.3.1.85). Catalysed by fatty acid synthase, animal type: Tsp_06638.
Step 12: trans-Oct-2-enoyl-[acp] <=> Octanoyl-[acp]. Octanoyl-[acp] + NADP+ <=> trans-Oct-2-enoyl-[acp] + NADPH + H+ (R04959, EC 2.3.1.85, 1.3.1.-). Catalysed by fatty acid synthase, animal type: Tsp_06638; mitochondrial enoyl-[acyl-carrier protein] reductase / trans-2-enoyl-CoA reductase: Tsp_03549, Tsp_07030.
Step 13: Octanoyl-[acp] + Malonyl-[acyl-carrier protein] => 3-Oxodecanoyl-[acp]. Octanoyl-[acp] + Malonyl-[acyl-carrier protein] <=> 3-Oxodecanoyl-[acp] + CO2 + Acyl-carrier protein (R04960, EC 2.3.1.179, 2.3.1.85). Catalysed by fatty acid synthase, animal type: Tsp_06638; 3-oxoacyl-[acyl-carrier-protein] synthase II: Tsp_00589.
Step 14: 3-Oxodecanoyl-[acp] <=> (3R)-3-Hydroxydecanoyl-[acyl-carrier protein]. (3R)-3-Hydroxydecanoyl-[acyl-carrier protein] + NADP+ <=> 3-Oxodecanoyl-[acp] + NADPH (R04534, EC 2.3.1.85). Catalysed by fatty acid synthase, animal type: Tsp_06638.
Step 15: (3R)-3-Hydroxydecanoyl-[acyl-carrier protein] <=> trans-Dec-2-enoyl-[acp]. (3R)-3-Hydroxydecanoyl-[acyl-carrier protein] <=> trans-Dec-2-enoyl-[acp] + H2O (R04535, EC 2.3.1.85). Catalysed by fatty acid synthase, animal type: Tsp_06638.
Step 16: trans-Dec-2-enoyl-[acp] <=> Decanoyl-[acp]. Decanoyl-[acp] + NADP+ <=> trans-Dec-2-enoyl-[acp] + NADPH + H+ (R04962, EC 2.3.1.85, 1.3.1.-). Catalysed by fatty acid synthase, animal type: Tsp_06638; mitochondrial enoyl-[acyl-carrier protein] reductase / trans-2-enoyl-CoA reductase: Tsp_03549, Tsp_07030.
Step 17: Decanoyl-[acp] + Malonyl-[acyl-carrier protein] => 3-Oxododecanoyl-[acp]. Decanoyl-[acp] + Malonyl-[acyl-carrier protein] <=> 3-Oxododecanoyl-[acp] + CO2 + Acyl-carrier protein (R04963, EC 2.3.1.179, 2.3.1.85). Catalysed by fatty acid synthase, animal type: Tsp_06638; 3-oxoacyl-[acyl-carrier-protein] synthase II: Tsp_00589.
Step 18: 3-Oxododecanoyl-[acp] <=> (3R)-3-Hydroxydodecanoyl-[acyl-carrier protein]. (3R)-3-Hydroxydodecanoyl-[acyl-carrier protein] + NADP+ <=> 3-Oxododecanoyl-[acp] + NADPH + H+ (R04964, EC 2.3.1.85). Catalysed by fatty acid synthase, animal type: Tsp_06638.
Step 19: (3R)-3-Hydroxydodecanoyl-[acyl-carrier protein] <=> trans-Dodec-2-enoyl-[acp]. (3R)-3-Hydroxydodecanoyl-[acyl-carrier protein] <=> trans-Dodec-2-enoyl-[acp] + H2O (R04965, EC 2.3.1.85). Catalysed by fatty acid synthase, animal type: Tsp_06638.
Step 20: trans-Dodec-2-enoyl-[acp] <=> Dodecanoyl-[acyl-carrier protein]. Dodecanoyl-[acyl-carrier protein] + NADP+ <=> trans-Dodec-2-enoyl-[acp] + NADPH + H+ (R04725, EC 2.3.1.85, 1.3.1.-). Catalysed by fatty acid synthase, animal type: Tsp_06638; mitochondrial enoyl-[acyl-carrier protein] reductase / trans-2-enoyl-CoA reductase: Tsp_03549, Tsp_07030.
Step 21: Dodecanoyl-[acyl-carrier protein] + Malonyl-[acyl-carrier protein] => 3-Oxotetradecanoyl-[acp]. Dodecanoyl-[acyl-carrier protein] + Malonyl-[acyl-carrier protein] <=> 3-Oxotetradecanoyl-[acp] + CO2 + Acyl-carrier protein (R04726, EC 2.3.1.179, 2.3.1.85). Catalysed by fatty acid synthase, animal type: Tsp_06638; 3-oxoacyl-[acyl-carrier-protein] synthase II: Tsp_00589.
Step 22: 3-Oxotetradecanoyl-[acp] <=> (3R)-3-Hydroxytetradecanoyl-[acyl-carrier protein]. (3R)-3-Hydroxytetradecanoyl-[acyl-carrier protein] + NADP+ <=> 3-Oxotetradecanoyl-[acp] + NADPH + H+ (R04566, EC 2.3.1.85). Catalysed by fatty acid synthase, animal type: Tsp_06638.
Step 23: (3R)-3-Hydroxytetradecanoyl-[acyl-carrier protein] <=> trans-Tetradec-2-enoyl-[acp]. (3R)-3-Hydroxytetradecanoyl-[acyl-carrier protein] <=> trans-Tetradec-2-enoyl-[acp] + H2O (R04568, EC 2.3.1.85). Catalysed by fatty acid synthase, animal type: Tsp_06638.
Step 24: trans-Tetradec-2-enoyl-[acp] <=> Tetradecanoyl-[acp]. Tetradecanoyl-[acp] + NADP+ <=> trans-Tetradec-2-enoyl-[acp] + NADPH + H+ (R04967, EC 2.3.1.85, 1.3.1.-). Catalysed by fatty acid synthase, animal type: Tsp_06638; mitochondrial enoyl-[acyl-carrier protein] reductase / trans-2-enoyl-CoA reductase: Tsp_03549, Tsp_07030.
Step 25: Tetradecanoyl-[acp] + Malonyl-[acyl-carrier protein] => 3-Oxohexadecanoyl-[acp]. Tetradecanoyl-[acp] + Malonyl-[acyl-carrier protein] <=> 3-Oxohexadecanoyl-[acp] + CO2 + Acyl-carrier protein (R04968, EC 2.3.1.179, 2.3.1.85). Catalysed by fatty acid synthase, animal type: Tsp_06638; 3-oxoacyl-[acyl-carrier-protein] synthase II: Tsp_00589.
Step 26: 3-Oxohexadecanoyl-[acp] <=> (3R)-3-Hydroxypalmitoyl-[acyl-carrier protein]. (3R)-3-Hydroxypalmitoyl-[acyl-carrier protein] + NADP+ <=> 3-Oxohexadecanoyl-[acp] + NADPH + H+ (R04543, EC 2.3.1.85). Catalysed by fatty acid synthase, animal type: Tsp_06638.
Step 27: (3R)-3-Hydroxypalmitoyl-[acyl-carrier protein] <=> trans-Hexadec-2-enoyl-[acp]. (3R)-3-Hydroxypalmitoyl-[acyl-carrier protein] <=> trans-Hexadec-2-enoyl-[acp] + H2O (R04544, EC 2.3.1.85). Catalysed by fatty acid synthase, animal type: Tsp_06638.
Step 28: trans-Hexadec-2-enoyl-[acp] <=> Hexadecanoyl-[acp]. Hexadecanoyl-[acp] + NADP+ <=> trans-Hexadec-2-enoyl-[acp] + NADPH + H+ (R04970, EC 2.3.1.85, 1.3.1.-). Catalysed by fatty acid synthase, animal type: Tsp_06638; mitochondrial enoyl-[acyl-carrier protein] reductase / trans-2-enoyl-CoA reductase: Tsp_03549, Tsp_07030.

Fatty acid biosynthesis, initiation (module M00082, complete in this genome):
Step 1: Acetyl-CoA <=> Malonyl-CoA. ATP + Acetyl-CoA + HCO3- <=> ADP + Orthophosphate + Malonyl-CoA (R00742, EC 6.4.1.2). Catalysed by acetyl-CoA carboxylase / biotin carboxylase 1: Tsp_05000.
Step 2: Malonyl-CoA => Malonyl-[acyl-carrier protein]. Malonyl-CoA + Acyl-carrier protein <=> CoA + Malonyl-[acyl-carrier protein] (R01626, EC 2.3.1.39, 2.3.1.85). Catalysed by [acyl-carrier-protein] S-malonyltransferase: Tsp_02417; fatty acid synthase, animal type: Tsp_06638.
Step 3: From the substrate of step 1: Acetyl-CoA => Acetyl-[acyl-carrier protein]. Acetyl-CoA + Acyl-carrier protein <=> CoA + Acetyl-[acyl-carrier protein] (R01624, EC 2.3.1.85). Catalysed by fatty acid synthase, animal type: Tsp_06638.
Step 4: Acetyl-[acyl-carrier protein] + Malonyl-[acyl-carrier protein] => Acetoacetyl-[acp]. Reaction R04355 (Tsp_06638, Tsp_00589), as in step 1 of module M00083.

Further reactions:
Hexadecanoic acid => Palmitoyl-CoA. ATP + Hexadecanoic acid + CoA <=> AMP + Palmitoyl-CoA + Diphosphate (R01280, EC 6.2.1.3). Catalysed by long-chain-fatty-acid---CoA ligase: Tsp_00453, Tsp_03822, Tsp_06708.
Acyl-[acyl-carrier protein] + Malonyl-[acyl-carrier protein] => 3-Oxoacyl-[acyl-carrier protein]. Acyl-[acyl-carrier protein] + Malonyl-[acyl-carrier protein] <=> 3-Oxoacyl-[acyl-carrier protein] + CO2 + Acyl-carrier protein (R02768, EC 2.3.1.179). Catalysed by 3-oxoacyl-[acyl-carrier-protein] synthase II: Tsp_00589.
trans-2,3-Dehydroacyl-[acyl-carrier protein] <=> Acyl-[acyl-carrier protein]. Acyl-[acyl-carrier protein] + NADP+ <=> trans-2,3-Dehydroacyl-[acyl-carrier protein] + NADPH + H+ (R01404, EC 1.3.1.-). Catalysed by fatty acid synthase, animal type: Tsp_06638; mitochondrial enoyl-[acyl-carrier protein] reductase / trans-2-enoyl-CoA reductase: Tsp_03549, Tsp_07030.
Hexadecanoyl-[acp] + Malonyl-[acyl-carrier protein] => 3-Oxostearoyl-[acp]. Hexadecanoyl-[acp] + Malonyl-[acyl-carrier protein] <=> 3-Oxostearoyl-[acp] + Acyl-carrier protein + CO2 (R07762, EC 2.3.1.179). Catalysed by 3-oxoacyl-[acyl-carrier-protein] synthase II: Tsp_00589.
Tetradecanoyl-[acp] => Tetradecanoic acid. Tetradecanoyl-[acp] + H2O <=> Acyl-carrier protein + Tetradecanoic acid (R08159, EC 3.1.2.14). Catalysed by fatty acid synthase, animal type: Tsp_06638.
Hexadecanoyl-[acp] => Hexadecanoic acid. Hexadecanoyl-[acp] + H2O <=> Acyl-carrier protein + Hexadecanoic acid (R01706, EC 2.3.1.85). Catalysed by fatty acid synthase, animal type: Tsp_06638.
Malonyl-CoA + Acetyl-CoA => Long-chain fatty acid. Acetyl-CoA + n Malonyl-CoA + 2n NADPH + 2n H+ <=> Long-chain fatty acid + n CO2 + 2n NADP+ + (n+1) CoA + n H2O (R05188, EC 2.3.1.85). Catalysed by fatty acid synthase, animal type: Tsp_06638.
Long-chain fatty acid => Long-chain acyl-CoA. ATP + Long-chain fatty acid + CoA <=> AMP + Diphosphate + Long-chain acyl-CoA (R00390, EC 6.2.1.3). Catalysed by long-chain-fatty-acid---CoA ligase: Tsp_00453, Tsp_03822, Tsp_06708.

Compounds on the reference map, across all species:
Acetyl-CoA; Malonyl-CoA; Palmitoyl-CoA; Acyl-[acyl-carrier protein]; Acyl-carrier protein; Hexadecanoic acid; Malonate; Long-chain fatty acid; 3-Oxoacyl-[acyl-carrier protein]; trans-2,3-Dehydroacyl-[acyl-carrier protein]; (9Z)-Octadecenoic acid; Oleoyl-[acyl-carrier protein]; Malonyl-[acyl-carrier protein]; (3R)-3-Hydroxyacyl-[acyl-carrier protein]; Octadecanoic acid; Decanoic acid; Dodecanoic acid; Long-chain acyl-CoA; Acetyl-[acyl-carrier protein]; Octadecanoyl-[acyl-carrier protein]; cis-Dec-3-enoyl-[acp]; But-2-enoyl-[acyl-carrier protein]; (3R)-3-Hydroxybutanoyl-[acyl-carrier protein]; (3R)-3-Hydroxydecanoyl-[acyl-carrier protein]; (3R)-3-Hydroxyoctanoyl-[acyl-carrier protein]; (3R)-3-Hydroxypalmitoyl-[acyl-carrier protein]; (3R)-3-Hydroxytetradecanoyl-[acyl-carrier protein]; Dodecanoyl-[acyl-carrier protein]; Acetoacetyl-[acp]; Butyryl-[acp]; 3-Oxohexanoyl-[acp]; (3R)-3-Hydroxyhexanoyl-[acyl-carrier protein]; trans-Hex-2-enoyl-[acp]; Hexanoyl-[acp]; 3-Oxooctanoyl-[acp]; trans-Oct-2-enoyl-[acp]; Octanoyl-[acp]; 3-Oxodecanoyl-[acp]; trans-Dec-2-enoyl-[acp]; Decanoyl-[acp]; 3-Oxododecanoyl-[acp]; (3R)-3-Hydroxydodecanoyl-[acyl-carrier protein]; trans-Dodec-2-enoyl-[acp]; 3-Oxotetradecanoyl-[acp]; trans-Tetradec-2-enoyl-[acp]; Tetradecanoyl-[acp]; 3-Oxohexadecanoyl-[acp]; trans-Hexadec-2-enoyl-[acp]; Hexadecanoyl-[acp]; Octanoic acid; Tetradecanoic acid; (9Z)-Hexadecenoic acid; 3-Oxostearoyl-[acp]; (3R)-3-Hydroxyoctadecanoyl-[acyl-carrier protein]; (2E)-Octadecenoyl-[acp]; Hexadecenoyl-[acyl-carrier protein]; Long-chain acyl-[acyl-carrier protein]; n-7 Unsaturated acyl-[acyl-carrier protein]

Modules complete in this genome:
beta-Oxidation, acyl-CoA synthesis (M00086)
Fatty acid biosynthesis, initiation (M00082)
Fatty acid biosynthesis, elongation (M00083)

Related pathways:
Citrate cycle (TCA cycle); Fatty acid elongation; Fatty acid degradation; beta-Alanine metabolism; Glycerolipid metabolism; Glycerophospholipid metabolism; Pyruvate metabolism; Lipoic acid metabolism
